Pathway: Melanogenesis - Strix uralensis (Ural owl)
KEGG pathway sura04916
Organism: Strix uralensis (Ural owl) (Eukaryotes > Animals > Birds > Strigiformes)
The steps and any description are KEGG's general ones. This genome's genes are matched to them by orthology.
Only part of this genome's gene assignments is listed here.
Class: Organismal Systems > Endocrine system

Cutaneous melanin pigment plays a critical role in camouflage, mimicry, social communication, and protection against harmful effects of solar radiation. Melanogenesis is under complex regulatory control by multiple agents. The most important positive regulator of melanogenesis is the MC1 receptor with its ligands melanocortic peptides. MC1R activates the cyclic AMP (cAMP) response-element binding protein (CREB). Increased expression of MITF and its activation by phosphorylation (P) stimulate the transcription of tyrosinase (TYR), tyrosinase-related protein 1 (TYRP1), and dopachrome tautomerase (DCT), which produce melanin. Melanin synthesis takes place within specialized intracellular organelles named melanosomes. Melanin-containing melanosomes then move from the perinuclear region to the dendrite tips and are transferred to keratinocytes by a still not well-characterized mechanism.

Interactions and regulation (reference wiring, genes placed by orthology):
Key: -> activation, -| inhibition, => induced expression, =| repressed expression, --- binding, -+- dissociation, ..> indirect effect, -/- lost interaction, ... state change.
GNAS -> ADCY1 group (ADCY1, ADCY2, ADCY3, ADCY5, ADCY6, ADCY7, ADCY8, ADCY9)
WNT2 group (WNT2, WNT2B, WNT4, WNT5B, WNT5A, WNT6, WNT7B, WNT7A, WNT10A, WNT11, WNT16, WNT1, 141936973 [WNT4], 141949212 [WNT11]) -> FZD2 group (FZD2, FZD3, FZD4, FZD8, FZD5, FZD6, FZD1, FZD7, FZD10, FZD9) (phosphorylation)
FZD2 group -> 141938421 [GNAQ] (phosphorylation)
141938421 [GNAQ] -> DVL3/DVL1 (phosphorylation)
DVL3/DVL1 -| GSK3B
GSK3B -| CTNNB1 (phosphorylation)
CTNNB1 -> TCF7/TCF7L2/LEF1
TCF7/TCF7L2/LEF1 => MITF
PRKACB/141937249 [PKA] -> the complex of EP300/CREBBP + CREB1 group (CREB1, CREB3L3, CREB3L1, CREB3L2) (phosphorylation)
the complex of EP300/CREBBP + CREB1 group => MITF
KITLG -> KIT
KIT -> HRAS/KRAS/NRAS
HRAS/KRAS/NRAS -> RAF1
RAF1 -> MAP2K1/MAP2K2 (phosphorylation)
MAP2K1/MAP2K2 -> MAPK1 (phosphorylation)
MAPK1 -> MITF (phosphorylation)
MITF => TYR; TYRP1; DCT
GNAI1/GNAI2/GNAI3 -> PLCB4/PLCB1/PLCB2
PLCB4/PLCB1/PLCB2 is linked to CALM2 group (CALM2, CALM1, CALML4, 141943658 [CALM]) via Calcium cation
PLCB4/PLCB1/PLCB2 is linked to PRKCA/PRKCB via Diacylglycerol
CALM2 group -> CAMK2D/CAMK2G/CAMK2A
PRKCA/PRKCB ..> PRKACB/141937249 [PKA]
PRKCB -> TYR (phosphorylation)

Genes:
WNT2 (141943691): wingless-type MMTV integration site family, member 2 [K00182]
WNT2B (141954178): wingless-type MMTV integration site family, member 2 [K00182]
141936973: wingless-type MMTV integration site family, member 4 [K00408]
WNT4 (141953941): wingless-type MMTV integration site family, member 4 [K00408]
WNT5B (141943813): wingless-type MMTV integration site family, member 5 [K00444]
WNT5A (141947804): wingless-type MMTV integration site family, member 5 [K00444]
WNT6 (141944986): wingless-type MMTV integration site family, member 6 [K00445]
TYR (141940275): tyrosinase [K00505; EC 1.14.18.1]
TYRP1 (141937730): tyrosinase-related protein 1 [K00506; EC 1.14.18.-]
WNT7B (141944858): wingless-type MMTV integration site family, member 7 [K00572]
WNT7A (141947685): wingless-type MMTV integration site family, member 7 [K00572]
WNT10A (141944985): wingless-type MMTV integration site family, member 10 [K01357]
WNT11 (141940293): wingless-type MMTV integration site family, member 11 [K01384]
141949212: wingless-type MMTV integration site family, member 11 [K01384]
WNT16 (141944098): wingless-type MMTV integration site family, member 16 [K01558]
DCT (141939525): dopachrome tautomerase [K01827; EC 5.3.3.12]
CTNNB1 (141939459): catenin beta 1 [K02105]
CALM2 (141941205): calmodulin [K02183]
CALM1 (141943397): calmodulin [K02183]
141943658: calmodulin [K02183]
CALML4 (141948471): calmodulin [K02183]
FZD2 (141953293): frizzled 2 [K02235]
FZD3 (141940434): frizzled 3 [K02329]
DVL3 (141947475): segment polarity protein dishevelled [K02353]
DVL1 (141953908): segment polarity protein dishevelled [K02353]
FZD4 (141939814): frizzled 4 [K02354]
FZD8 (141943175): frizzled 5/8 [K02375]
FZD5 (141945193): frizzled 5/8 [K02375]
FZD6 (141950764): frizzled 6 [K02376]
FZD1 (141941771): frizzled 1/7 [K02432]
FZD7 (141945186): frizzled 1/7 [K02432]
TCF7 (141949686): transcription factor 7 [K02620]
PRKCA (141952176): classical protein kinase C alpha type [K02677; EC 2.7.11.13]
HRAS (141950234): GTPase HRas [K02833]
FZD10 (141951355): frizzled 9/10 [K02842]
FZD9 (141952603): frizzled 9/10 [K02842]
GSK3B (141936422): glycogen synthase kinase 3 beta [K03083; EC 2.7.11.26]
WNT1 (141936739): wingless-type MMTV integration site family, member 1 [K03209]
141937249: protein kinase A [K04345; EC 2.7.11.11]
PRKACB (141946497): protein kinase A [K04345; EC 2.7.11.11]
RAF1 (141947955): RAF proto-oncogene serine/threonine-protein kinase [K04366; EC 2.7.11.1]
MAP2K1 (141948127): mitogen-activated protein kinase kinase 1 [K04368; EC 2.7.12.2]
MAP2K2 (141935466): mitogen-activated protein kinase kinase 2 [K04369; EC 2.7.12.2]
MAPK1 (141951439): mitogen-activated protein kinase 1/3 [K04371; EC 2.7.11.24]
TCF7L2 (141946091): transcription factor 7-like 2 [K04491]
LEF1 (141942843): lymphoid enhancer-binding factor 1 [K04492]
EP300 (141944465): E1A/CREB-binding protein [K04498; EC 2.3.1.48]
CREBBP (141950986): E1A/CREB-binding protein [K04498; EC 2.3.1.48]
CAMK2D (141942935): calcium/calmodulin-dependent protein kinase (CaM kinase) II [K04515; EC 2.7.11.17]
CAMK2G (141945867): calcium/calmodulin-dependent protein kinase (CaM kinase) II [K04515; EC 2.7.11.17]
CAMK2A (141949587): calcium/calmodulin-dependent protein kinase (CaM kinase) II [K04515; EC 2.7.11.17]
GNAI1 (141943992): guanine nucleotide-binding protein G(i) subunit alpha [K04630]
GNAI2 (141947840): guanine nucleotide-binding protein G(i) subunit alpha [K04630]
GNAI3 (141954173): guanine nucleotide-binding protein G(i) subunit alpha [K04630]
GNAS (141951693): guanine nucleotide-binding protein G(s) subunit alpha [K04632]
141938421: guanine nucleotide-binding protein G(q) subunit alpha [K04634]
KIT (141942603): proto-oncogene tyrosine-protein kinase Kit [K05091; EC 2.7.10.1]
POMC (141941685): proopiomelanocortin [K05228]
KITLG (141944313): KIT ligand [K05461]
PLCB4 (141941534): phosphatidylinositol phospholipase C, beta [K05858; EC 3.1.4.11]
PLCB1 (141941538): phosphatidylinositol phospholipase C, beta [K05858; EC 3.1.4.11]
PLCB2 (141950378): phosphatidylinositol phospholipase C, beta [K05858; EC 3.1.4.11]
CREB1 (141945199): cyclic AMP-responsive element-binding protein 1 [K05870]
KRAS (141944589): GTPase KRas [K07827]
NRAS (141954378): GTPase NRas [K07828]
ADCY1 (141944005): adenylate cyclase 1 [K08041; EC 4.6.1.1]
ADCY2 (141945879): adenylate cyclase 2 [K08042; EC 4.6.1.1]
ADCY3 (141940421): adenylate cyclase 3 [K08043; EC 4.6.1.1]
ADCY5 (141945436): adenylate cyclase 5 [K08045; EC 4.6.1.1]
ADCY6 (141936702): adenylate cyclase 6 [K08046; EC 4.6.1.1]
ADCY7 (141948651): adenylate cyclase 7 [K08047; EC 4.6.1.1]
ADCY8 (141951559): adenylate cyclase 8 [K08048; EC 4.6.1.1]
ADCY9 (141950901): adenylate cyclase 9 [K08049; EC 4.6.1.1]
ASIP (141951856): agouti signaling protein [K08725]
CREB3L3 (141935462): cyclic AMP-responsive element-binding protein 3 [K09048]
CREB3L1 (141943106): cyclic AMP-responsive element-binding protein 3 [K09048]
CREB3L2 (141944712): cyclic AMP-responsive element-binding protein 3 [K09048]
MITF (141947721): microphthalmia-associated transcription factor [K09455]
EDN1 (141944734): endothelin-1 [K16366]
PRKCB (141950709): classical protein kinase C beta type [K19662; EC 2.7.11.13]
